TCA cycle in Sulfuritortus calidifontis J1A

Genome GCF_003967275.1 (Betaproteobacteria); 11 of 16 orthologous groups present.

- GltA, Citrate synthase (COG0372; EC 2.3.3.16): EL388_RS05670 (WP_126460873.1, 431 aa)
- AcnA, Aconitase A (COG1048; EC 4.2.1.3): EL388_RS05550 (WP_126460810.1, 879 aa)
- Icd, Isocitrate dehydrogenase (COG0538; EC 1.1.1.42): EL388_RS06030 (WP_126461054.1, 416 aa)
- LeuB, Isocitrate dehydrogenase (COG0473; EC 1.1.1.42): EL388_RS07800 (WP_126461976.1, 358 aa)
- SucA, 2-oxoglutarate dehydrogenase complex, dehydrogenase (E1) component (COG0567; EC 1.2.4.2): EL388_RS05675 (WP_232019193.1, 897 aa)
- SucD, Succinyl-CoA synthetase, alpha subunit (COG0074; EC 6.2.1.5): EL388_RS02725 (WP_126459223.1, 292 aa)
- SucC, Succinyl-CoA synthetase, beta subunit (COG0045; EC 6.2.1.5): EL388_RS02720 (WP_126459220.1, 387 aa)
- SdhA, Succinate dehydrogenase, flavoprotein subunit (COG1053; EC 1.3.5.1): EL388_RS03320 (WP_126459559.1, 670 aa), EL388_RS05585 (WP_126460831.1, 586 aa)
- SdhB/FrdB, Succinate dehydrogenase, Fe-S protein subunit (COG0479; EC 1.3.5.1): EL388_RS05660 (WP_126460870.1, 231 aa)
- TtdA, Fumarate hydratase class I, N-terminal domain (COG1951; EC 4.2.1.2): EL388_RS01195 (WP_126458439.1, 506 aa)
- FumA, Fumarate hydratase class I, C-terminal domain (COG1838; EC 4.2.1.2): EL388_RS01195 (WP_126458439.1, 506 aa)
Not found in this genome: AcnB (COG1049), IcdM (COG2838), FumC (COG0114), Mdh (COG0039), AllD (COG2055)
